Pyruvate oxidation in Rhizorhabdus dicambivorans Ndbn-20

Genome GCF_002355275.1 (Alphaproteobacteria); 7 of 10 orthologous groups present.

- AcoB, Pyruvate/2-oxoglutarate/acetoin dehydrogenase complex, dehydrogenase (E1) component, beta subunit (COG0022; EC 1.2.4.1): CMV14_RS04275 (WP_066959461.1, 334 aa), CMV14_RS05710 (WP_066967740.1, 335 aa), CMV14_RS07475 (WP_066967561.1, 323 aa), CMV14_RS08920 (WP_066964265.1, 474 aa), CMV14_RS10075 (WP_238147246.1, 627 aa), CMV14_RS16810 (WP_066969011.1, 730 aa)
  N(6)-[(R)-lipoyl]-L-lysyl-[protein] + pyruvate + H(+) = N(6)-[(R)-S(8)-acetyldihydrolipoyl]-L-lysyl-[protein] + CO2
- AceF, Pyruvate/2-oxoglutarate dehydrogenase complex, dihydrolipoamide acyltransferase (E2) component (COG0508; EC 2.3.1.12): CMV14_RS04280 (WP_066959459.1, 431 aa), CMV14_RS05715 (WP_066967737.1, 76 aa), CMV14_RS07445 (WP_066967443.1, 63 aa), CMV14_RS07905 (WP_066966400.1, 435 aa), CMV14_RS08445 (WP_066968520.1, 417 aa)
  N(6)-[(R)-dihydrolipoyl]-L-lysyl-[protein] + acetyl-CoA = N(6)-[(R)-S(8)-acetyldihydrolipoyl]-L-lysyl-[protein] + CoA
- PorA, Pyruvate:ferredoxin oxidoreductase or related 2-oxoacid:ferredoxin oxidoreductase, alpha subunit (COG0674; EC 1.2.7.1): CMV14_RS00340 (WP_066964689.1, 615 aa)
  2 oxidized [2Fe-2S]-[ferredoxin] + pyruvate + CoA = 2 reduced [2Fe-2S]-[ferredoxin] + acetyl-CoA + CO2 + H(+)
- PorB, Pyruvate:ferredoxin oxidoreductase or related 2-oxoacid:ferredoxin oxidoreductase, beta subunit (COG1013; EC 1.2.7.1): CMV14_RS00335 (WP_066964692.1, 351 aa)
  2 oxidized [2Fe-2S]-[ferredoxin] + pyruvate + CoA = 2 reduced [2Fe-2S]-[ferredoxin] + acetyl-CoA + CO2 + H(+)
- PorG, Pyruvate:ferredoxin oxidoreductase or related 2-oxoacid:ferredoxin oxidoreductase, gamma subunit (COG1014; EC 1.2.7.1): CMV14_RS00340 (WP_066964689.1, 615 aa)
  2 oxidized [2Fe-2S]-[ferredoxin] + pyruvate + CoA = 2 reduced [2Fe-2S]-[ferredoxin] + acetyl-CoA + CO2 + H(+)
- AcoA, TPP-dependent pyruvate or acetoin dehydrogenase subunit alpha (COG1071; EC 1.2.4.1): CMV14_RS04270 (WP_066959463.1, 419 aa), CMV14_RS05705 (WP_066967744.1, 326 aa), CMV14_RS07480 (WP_066967459.1, 322 aa), CMV14_RS08925 (WP_238147288.1, 335 aa), CMV14_RS10075 (WP_238147246.1, 627 aa), CMV14_RS16810 (WP_066969011.1, 730 aa)
  N(6)-[(R)-lipoyl]-L-lysyl-[protein] + pyruvate + H(+) = N(6)-[(R)-S(8)-acetyldihydrolipoyl]-L-lysyl-[protein] + CO2
- AceE, Pyruvate dehydrogenase complex, dehydrogenase (E1) component (COG2609; EC 1.2.4.1): CMV14_RS09570 (WP_066967082.1, 783 aa)
  N(6)-[(R)-lipoyl]-L-lysyl-[protein] + pyruvate + H(+) = N(6)-[(R)-S(8)-acetyldihydrolipoyl]-L-lysyl-[protein] + CO2
Not found in this genome: PorD (COG1144), PflD (COG1882), PDC1 (COG3961)
